A KEGG organism pathway
Organism: Peredibacter starrii (Prokaryotes > Bacteria > Bdellovibrionota > Peredibacter)
Genes are placed on KEGG's reference pathway by orthology. The organism may not use every step.

## Reaction sequence 1 (genes listed for only part of it)
1) Dimethylallyl diphosphate + Isopentenyl diphosphate => Geranyl diphosphate. Dimethylallyl diphosphate + Isopentenyl diphosphate <=> Diphosphate + Geranyl diphosphate (R01658, EC 2.5.1.1). Catalysed by farnesyl diphosphate synthase: SOO65_15090.
2) Geranyl diphosphate + Isopentenyl diphosphate => trans,trans-Farnesyl diphosphate. Geranyl diphosphate + Isopentenyl diphosphate <=> Diphosphate + trans,trans-Farnesyl diphosphate (R02003, EC 2.5.1.10). Catalysed by farnesyl diphosphate synthase: SOO65_15090.
3) trans,trans-Farnesyl diphosphate + Isopentenyl diphosphate => Geranylgeranyl diphosphate. Reaction R02061. No gene is listed for this step.

## Reaction sequence 2 (genes listed for only part of it)
1) Acetyl-CoA <=> Acetoacetyl-CoA. 2 Acetyl-CoA <=> CoA + Acetoacetyl-CoA (R00238, EC 2.3.1.9). Catalysed by acetyl-CoA C-acetyltransferase: SOO65_10105, SOO65_17460.
2) Acetoacetyl-CoA + Acetyl-CoA => (S)-3-Hydroxy-3-methylglutaryl-CoA. Reaction R01978. No gene is listed for this step.
3) (S)-3-Hydroxy-3-methylglutaryl-CoA => (R)-Mevalonate. Reaction R02082. No gene is listed for this step.
4) (R)-Mevalonate => (R)-5-Phosphomevalonate. ATP + (R)-Mevalonate <=> ADP + (R)-5-Phosphomevalonate (R02245, EC 2.7.1.36). Catalysed by mevalonate kinase: SOO65_10665.
5) (R)-5-Phosphomevalonate => (R)-5-Diphosphomevalonate. Reaction R03245. No gene is listed for this step.
6) (R)-5-Diphosphomevalonate => Isopentenyl diphosphate. ATP + (R)-5-Diphosphomevalonate <=> ADP + Orthophosphate + Isopentenyl diphosphate + CO2 (R01121, EC 4.1.1.33). Catalysed by diphosphomevalonate decarboxylase: mvaD (SOO65_10660).
7) Isopentenyl diphosphate <=> Dimethylallyl diphosphate (R01123, EC 5.3.3.2). Catalysed by isopentenyl-diphosphate Delta-isomerase: SOO65_10645.

## Further reactions
  (S)-3-Hydroxy-3-methylglutaryl-CoA <=> (R)-Mevalonate. (R)-Mevalonate + CoA + 2 NAD+ <=> (S)-3-Hydroxy-3-methylglutaryl-CoA + 2 NADH + 2 H+ (R02081, EC 1.1.1.88). Catalysed by hydroxymethylglutaryl-CoA reductase: SOO65_10650.
  Geranyl diphosphate => all-trans-Nonaprenyl diphosphate. Geranyl diphosphate + 7 Isopentenyl diphosphate <=> all-trans-Nonaprenyl diphosphate + 7 Diphosphate (R09250, EC 2.5.1.84). Catalysed by all-trans-nonaprenyl-diphosphate synthase: SOO65_14720.
  trans,trans-Farnesyl diphosphate => di-trans,poly-cis-Undecaprenyl diphosphate. trans,trans-Farnesyl diphosphate + 8 Isopentenyl diphosphate <=> di-trans,poly-cis-Undecaprenyl diphosphate + 8 Diphosphate (R06447, EC 2.5.1.31). Catalysed by undecaprenyl diphosphate synthase: uppS (SOO65_02685).
  trans,trans-Farnesyl diphosphate => all-trans-Octaprenyl diphosphate. trans,trans-Farnesyl diphosphate + 5 Isopentenyl diphosphate <=> all-trans-Octaprenyl diphosphate + 5 Diphosphate (R09248, EC 2.5.1.90). Catalysed by octaprenyl-diphosphate synthase: SOO65_00010.
  S-Farnesyl protein => Protein C-terminal S-farnesyl-L-cysteine. S-Farnesyl protein + H2O <=> Protein C-terminal S-farnesyl-L-cysteine + Peptide (R09845, EC 3.4.24.84). Catalysed by STE24 endopeptidase: SOO65_16910.
  Geranylgeranyl diphosphate => all-trans-Nonaprenyl diphosphate. Geranylgeranyl diphosphate + 5 Isopentenyl diphosphate <=> all-trans-Nonaprenyl diphosphate + 5 Diphosphate (R09251, EC 2.5.1.85). Catalysed by all-trans-nonaprenyl-diphosphate synthase: SOO65_14720.

The pathway described above: Terpenoid backbone biosynthesis - Peredibacter starrii
KEGG pathway psti00900
Class: Metabolism > Metabolism of terpenoids and polyketides

## Modules complete in this genome
  C10-C20 isoprenoid biosynthesis, bacteria (M00364)
